Organism: Geovibrio thiophilus. Proteins placed by automatic annotation (unreviewed entries).

Member: cytochrome-c oxidase (EC 7.1.1.9). Genes: ctaD (EP073_04005, A0A3R5X241)
  4 Fe(II)-[cytochrome c] + O2 + 8 H(+)(in) = 4 Fe(III)-[cytochrome c] + 2 H2O + 4 H(+)(out) [RHEA:11436]

Pathway: oxidative phosphorylation (energy metabolism) in Geovibrio thiophilus.
